L-tryptophan degradation via kynurenine pathway in Drosophila mojavensis

Class: Amino-acid degradation. Proteins placed by automatic annotation (unreviewed entries).

Sub-pathway: L-kynurenine from L-tryptophan
Step 2 of 2: arylformamidase (EC 3.5.1.9). Genes: Dmoj\GI17287 (Dmoj_GI17287, B4KKX3)
  N-formyl-L-kynurenine + H2O = L-kynurenine + formate + H(+) [RHEA:13009]
